Organism: Miscanthus sinensis
Source: MapMan bin assignment (PLAZA 5.0)

Genes assigned to this bin (5):
Misin01G250200, Misin02G231700, Misin11G112800, Misin12G116800, Misin17G233900

MapMan bin: Enzyme classification > EC_1 oxidoreductases > EC_1.4 oxidoreductase acting on CH-NH2 group of donor
Identifier: 50.1.4
Parent bin: Enzyme classification > EC_1 oxidoreductases
